EMBL GEMs Salipiger mucosus DSM 16094: Exchange and demand reactions
Organism: Salipiger mucosus DSM 16094
159 reactions.

Boundary reactions, extracellular space, both ways: D-Glucose; H2O; H+; 3,4-Dihydroxybenzoate; L-Leucine; 3'-AMP; 3'-cmp; 3'-GMP; 3 Hydroxyphenylacetic acid; 3-Methylbutanoic acid; L-alanine-D-glutamate-meso-2,6-diaminoheptanedioate; 3'-UMP; 4-Hydroxybenzoate; L-Alanine; Chloride; L-alanine-D-glutamate-meso-2,6-diaminoheptanedioate-D-alanine; Dextrin; L-Arabinose; L Arabinitol; 4-Aminobutanoate; Acetaldehyde; Acetate; Choline; Phosphate; Ammonium; Agmatine; L-Asparagine; D-Alanine; L-Glutamine; Glycine; L-Threonine; L-Arginine; Cys-Gly; Maltose; N-Acetyl-D-glucosamine(anhydrous)N-Acetylmuramic acid; D Arabinose; Fe3+; L-Lysine; Ornithine; L-Aspartate; Arsenite; Arsenate; Potassium; L-Proline; Methanol; Butanol; Butyrate (n-C4:0); Calcium; Choline sulfate; N,N'-diacetylchitobiose; Citrate; Magnesium; Mn2+; Co2+; Zinc; Succinate; Formate; CO2; Cu2+; Cu+; O2; L-Glutamate; Decanoate (n-C10:0); Dimethyl sulfide; Dimethyl sulfoxide; Deoxyribose; D-Serine; D-Galacturonate; Ethanol; H2; Fe2+; Enterochelin; Fe-enterobactin; Ferulate; Formamide; D-Fructose; Sn-Glycero-3-phosphocholine; Sn-Glycero-3-phospho-1-inositol; Glycerophosphoserine; D-Galactonate; D Galactarate; D-Galactarate; Reduced glutathione; D-Gluconate; D-Glucuronate; Glycerol 3-phosphate; Glycine betaine; Glycerol 2-phosphate; Glycerol; Guanine; Hydrogen sulfide; L-Histidine; 4-Hydroxyphenylacetate; Hypoxanthine; Hexanoate (n-C6:0); Taurine; Isobutyrate; L-Isoleucine; Myo-Inositol; KDO(2)-lipid IV(A); Alpha L Arabinan; Lactose; KDO(2)-lipid (A); L-Lactate; Laminaribiose; Laminarin (n=30 repeat units, beta -1,3 glc); Maltoheptaose; D-Mannose 6-phosphate; Two linked disacharide pentapeptide murein units (uncrosslinked, middle of chain); Two disacharide linked murein units, pentapeptide crosslinked tetrapeptide (A2pm->D-ala) (middle of chain); Three disacharide linked murein units (pentapeptide crosslinked tetrapeptide (A2pm->D-ala) tetrapeptide corsslinked tetrapeptide (A2pm->D-ala)) (middle of chain); Two disacharide linked murein units, tetrapeptide corsslinked tetrapeptide (A2pm->D-ala) (middle of chain); Three disacharide linked murein units (tetrapeptide crosslinked tetrapeptide (A2pm->D-ala) & tetrapeptide corsslinked tetrapeptide (A2pm->D-ala)) (middle of chain); Two linked disacharide pentapeptide and tetrapeptide murein units (uncrosslinked, middle of chain); Two linked disacharide tetrapeptide murein units (uncrosslinked, middle of chain); Two linked disacharide tetrapeptide and tripeptide murein units (uncrosslinked, middle of chain); Two linked disacharide pentapeptide and tripeptide murein units (uncrosslinked, middle of chain); L-Methionine; Molybdate; Undecaprenyl diphosphate; Methanesulfonate; Nitrite; Nitrate; Nitric oxide; Undecaprenyl diphosphate galactose-rhamnose-mannose-abequose-acetyl; Octanoate (n-C8:0); Phenylacetic acid; Phthiocerol dimycocerosate A (Mtb); Propionate (n-C3:0); L-Prolinylglycine; Putrescine; Pyridoxine; Pyruvate; Sulfate; L-Valine; Spermidine; Urea; D-Ribose; L-Rhamnose; Salmochelin-S4-Fe-III; Salmochelin-S4; Sulfite; Sulfur; Sucrose; Thiamin; Toluene; Trehalose; Thiosulfate; Undecaprenyl phosphate; Vanillin.

Boundary reactions, extracellular space, both ways: Xanthine; D-Xylose; L-Xylulose.

Boundary reactions, cytosol, leaves the system: 4-Hydroxy-benzyl alcohol; 5'-deoxyribose; Bis-molybdopterin guanine dinucleotide; Heme O; Lipoate (protein bound); Siroheme.